Protein lipoylation via endogenous pathway in Mycolicibacterium confluentis

Class: Protein modification. Proteins placed by automatic annotation (unreviewed entries).

Sub-pathway: protein N(6)-(lipoyl)lysine from octanoyl-[acyl-carrier-protein]
Step 1 of 2: lipoyl(octanoyl) transferase (EC 2.3.1.181). Genes: lipB (MCNF_17460, A0A7I7XVG2)
  octanoyl-[ACP] + L-lysyl-[protein] = N(6)-octanoyl-L-lysyl-[protein] + holo-[ACP] + H(+) [RHEA:17665]
Step 2 of 2: lipoyl synthase (EC 2.8.1.8). Genes: lipA (MCNF_17450, A0A7I7XV16)
  [[Fe-S] cluster scaffold protein carrying a second [4Fe-4S](2+) cluster] + N(6)-octanoyl-L-lysyl-[protein] + 2 oxidized [2Fe-2S]-[ferredoxin] + 2 S-adenosyl-L-methionine + 4 H(+) = [[Fe-S] cluster scaffold protein] + N(6)-[(R)-dihydrolipoyl]-L-lysyl-[protein] + 4 Fe(3+) + 2 hydrogen sulfide + 2 5'-deoxyadenosine + 2 L-methionine + 2 reduced [2Fe-2S]-[ferredoxin] [RHEA:16585]
